L-phenylalanine degradation in Coptotermes formosanus

Class: Amino-acid degradation. Proteins placed by automatic annotation (unreviewed entries).

Sub-pathway: acetoacetate and fumarate from L-phenylalanine
Step 2 of 6: tyrosine transaminase (EC 2.6.1.5); aromatic-amino-acid transaminase (EC 2.6.1.57). Genes: Cfor_08050 (A0A6L2PLZ7)
  L-tyrosine + 2-oxoglutarate = 3-(4-hydroxyphenyl)pyruvate + L-glutamate [RHEA:15093]
Step 4 of 6: homogentisate 1,2-dioxygenase (EC 1.13.11.5). Genes: Cfor_06129 (A0A6L2PC30)
  homogentisate + O2 = 4-maleylacetoacetate + H(+) [RHEA:15449]
Step 6 of 6: fumarylacetoacetase (EC 3.7.1.2). Genes: Cfor_09559 (A0A6L2Q6M3)
  4-fumarylacetoacetate + H2O = acetoacetate + fumarate + H(+) [RHEA:10244]
